Organism: Canis familiaris

Inferred computationally, by protein orthology, from the curated human pathway; names of forms and residue numbers follow that pathway's proteins.

Steps, following the curated links (steps without a link are placed after those that make their inputs):

Step 1. Activation of MT-MMPs by FURIN
Inputs: proMT-MMPs
Outputs: MT-MMPs
Location: Golgi lumen
Enzyme or catalyst: FURIN [Golgi membrane], serine-type endopeptidase activity (EC 3.4.21.-)
Where:
  proMT-MMPs = any of MMP14(21-582), MMP16(32-607), MMP15(42-669), MMP17(36-?), MMP24(53-645), MMP25(22-?)
  MT-MMPs = any of MMP14, MMP16, MMP15, MMP17(126-?), MMP24(156-?), MMP25
References, PMID: 8621565, 8804434, 11830519, 10888676, 16103082, 10567400, 22367194
Next: step 2

Step 2. MMP14 (MT1-MMP) binds TIMP2
Inputs: MMP14 [plasma membrane] + TIMP2 [extracellular region]
Outputs: MMP14:TIMP2 [plasma membrane]
Where:
  MMP14:TIMP2 = complex of MMP14, TIMP2
References, PMID: 7890645, 9733724, 10947989, 10991943, 9422744
Next: step 3

Step 3. MMP14:TIMP2 binds proMMP2
Inputs: MMP14:TIMP2 [plasma membrane] + MMP2(30-660) [extracellular region]
Outputs: MMP14:TIMP2:proMMP2 [plasma membrane]
Where:
  MMP14:TIMP2:proMMP2 = complex of MMP14:TIMP2, MMP2(30-660)
References, PMID: 18974156, 9632662, 9933646, 11325829, 12374789, 9685420, 9182583, 10947989, 9422744
Next: step 4

Step 4. Initial activation of proMMP2 by MMP14
Inputs: MMP14:TIMP2:proMMP2 [plasma membrane]
Outputs: MMP2(30-66) [extracellular region] + MMP14:TIMP2:MMP2 intermediate form [plasma membrane]
Enzyme or catalyst: MMP14 (16) [plasma membrane], serine-type endopeptidase activity (EC 3.4.21.-)
Inhibited by: SPOCK3 [extracellular region]
Where:
  MMP14:TIMP2:MMP2 intermediate form = complex of MMP14:TIMP2, MMP2(67-660)
  MMP14 (16) = any of MMP14, MMP16
References, PMID: 8015608, 18974156, 9632662, 11584019, 2174435, 8530478, 12145314, 9685420, 8314771, 7559440, 9422744, 9119036
Next: step 5

Step 5. Autocatalytic activation of bound proMMP2
Inputs: MMP14:TIMP2:MMP2 intermediate form [plasma membrane]
Outputs: MMP14:TIMP:MMP2 [plasma membrane] + MMP2(67-109) [extracellular region]
Enzyme or catalyst: MMP14:TIMP2:MMP2 intermediate form [plasma membrane], serine-type endopeptidase activity (active unit: MMP2(67-660)) (EC 3.4.21.-)
Where:
  MMP14:TIMP:MMP2 = complex of MMP14:TIMP2, MMP2(110-660)
References, PMID: 2269296, 7981201, 8530478, 8314771, 8804571

Step 6. MT-MMPs are sorted to the plasma membrane
Inputs: MT-MMPs [Golgi lumen]
Outputs: MT-MMPs [plasma membrane]
References, PMID: 8621565, 11773076, 8804434, 11830519, 10036228

Step 7. Initial activation of proMMP1
Inputs: MMP1(20-469)
Outputs: MMP1(54-469) + MMP1(20-53)
Location: extracellular region
Enzyme or catalyst: proMMP1 initial activators, serine-type endopeptidase activity (EC 3.4.21.-)
Where:
  proMMP1 initial activators = any of Plasmin, PRSS2(24-247), Plasma kallikrein, CMA1, ELANE, CTSG
  Plasmin = complex of PLG(581-810), PLG(20-580)
  Plasma kallikrein = complex of KLKB1(391-638), KLKB1(20-390)
References, PMID: 8027075, 12731883, 2174435, 3032947, 10567688, 7826345, 66627, 2176865, 2553780, 197917, 6279161, 15870107
Next: step 8

Step 8. Autocatalytic activation of MMP1
Inputs: MMP1(54-469)
Outputs: MMP1(54-83) + MMP1(84-469)
Location: extracellular region
Enzyme or catalyst: MMP1(54-469), serine-type endopeptidase activity (EC 3.4.21.-)
References, PMID: 2176865
Next: step 9

Step 9. Full activation of MMP1
Inputs: MMP1(84-469)
Outputs: MMP1(100-469)
Location: extracellular region
Enzyme or catalyst: MMP2,3,7,10,11, serine-type endopeptidase activity (EC 3.4.21.-)
Where:
  MMP2,3,7,10,11 = any of MMP2(110-660), MMP3(100-477), MMP7(95-267), MMP10 (MMP3), MMP11
References, PMID: 1480033, 2169257, 7981201, 1660474, 7896811, 2548603, 8340372
Next: step 10

Step 10. Initial activation of proMMP2 by MMP1, 7
Inputs: MMP2(30-660)
Outputs: MMP2(30-66) + MMP2(67-660)
Location: extracellular region
Enzyme or catalyst: MMP1,7, serine-type endopeptidase activity (EC 3.4.21.-)
Where:
  MMP1,7 = any of MMP1(100-469), MMP7(95-267)
References, PMID: 2269296, 8015608, 11584019, 7981201, 8804571, 7559440, 8194591, 9119036
Next: step 11

Step 11. Autocatalytic activation of proMMP2
Inputs: MMP2(67-660)
Outputs: MMP2(110-660) + MMP2(67-109)
Location: extracellular region
Enzyme or catalyst: MMP2(67-660), serine-type endopeptidase activity (EC 3.4.21.-)
Inhibited by: COL18A1(1572-11754)
References, PMID: 2269296, 12690120, 8530478, 7981201, 8314771, 8804571

Step 12. Initial activation of proMMP3
Inputs: MMP3(18-477)
Outputs: MMP3(18-54) + MMP3(55-477)
Location: extracellular region
Enzyme or catalyst: proMMP3 initial activators, serine-type endopeptidase activity (EC 3.4.21.-)
Where:
  proMMP3 initial activators = any of PRSS2(24-247), CTRB1, Plasma kallikrein, Plasmin
  CTRB1 = complex of CTRB1(19-31), CTRB1(34-164), CTRB1(167-263)
References, PMID: 3058116, 1783204, 7826345, 2383557
Next: step 13

Step 13. Autocatalytic activation of MMP3
Inputs: MMP3(55-477)
Outputs: MMP3(55-99) + MMP3(100-477)
Location: extracellular region
Enzyme or catalyst: MMP3(55-477), serine-type endopeptidase activity (EC 3.4.21.-)
References, PMID: 1783204, 2383557
Next: step 14

Step 14. Activation of proMMP7 by MMP3
Inputs: MMP7(18-267)
Outputs: MMP7(18-94) + MMP7(95-267)
Location: extracellular region
Enzyme or catalyst: MMP3, CTSK, CTSL2, serine-type endopeptidase activity (EC 3.4.21.-)
Where:
  MMP3, CTSK, CTSL2 = any of MMP3(100-477), CTSL2
References, PMID: 7896811

Step 15. Initial activation of proMMP7 by trypsin
Inputs: MMP7(18-267)
Outputs: MMP7(51-267) + MMP7(18-50)
Location: extracellular region
Enzyme or catalyst: MMP7 initial activators, serine-type endopeptidase activity (EC 3.4.21.-)
Where:
  MMP7 initial activators = any of PRSS2(24-247), Plasmin, ELANE
References, PMID: 1390635, 19654318
Next: step 16

Step 16. Autocatalytic activation of MMP7
Inputs: MMP7(51-267)
Outputs: MMP7(51-94) + MMP7(95-267)
Location: extracellular region
Enzyme or catalyst: MMP7(51-267), serine-type endopeptidase activity (EC 3.4.21.-)
Activators (+): Highly sulphated glycosaminoglycans
Where:
  Highly sulphated glycosaminoglycans = any of CHS, Heparins
  CHS = chondroitin sulfate
References, PMID: 1390635, 19654318

Step 17. Initial activation of proMMP13 by MMP3
Inputs: MMP13(20-471)
Outputs: MMP13(20-76) + MMP13(77-471)
Location: extracellular region
Enzyme or catalyst: MMP3, CTSK, CTSL2, serine-type endopeptidase activity (EC 3.4.21.-)
References, PMID: 8576151
Next: step 20

Step 18. Initial activation of proMMP13 by MMP14 (MT1-MMP)
Inputs: MMP13(20-471)
Outputs: MMP13(20-54) + MMP13(55-471)
Location: extracellular region
Enzyme or catalyst: MMP14 (16) [plasma membrane], serine-type endopeptidase activity (EC 3.4.21.-)
References, PMID: 8663255
Next: step 20

Step 19. Initial activation of proMMP13 by plasmin and trypsin
Inputs: MMP13(20-471)
Outputs: MMP13(58-471) + MMP13(20-57)
Location: extracellular region
Enzyme or catalyst: Trypsin, plasmin, serine-type endopeptidase activity (EC 3.4.21.-)
Where:
  Trypsin, plasmin = any of PRSS2(24-247), Plasmin
References, PMID: 8663255
Next: step 20

Step 20. Autocatalytic activation of proMMP13
Inputs: MMP13 intermediate forms
Outputs: 3 MMP13 + MMP13 intermediate form fragments
Location: extracellular region
Enzyme or catalyst: MMP13 intermediate forms, serine-type endopeptidase activity (EC 3.4.21.-)
Inhibited by: COL18A1(1572-11754)
Where:
  MMP13 intermediate forms = any of MMP13(55-471), MMP13(58-471), MMP13(77-471)
  MMP13 intermediate form fragments = any of MMP13(55-103), MMP13(58-103), MMP13(77-103)
References, PMID: 8663255, 12690120, 8576151

Step 21. Initial activation of proMMP9 by MMPs
Inputs: MMP9(20-707)
Outputs: MMP9(60-707) + MMP9(20-59)
Location: extracellular region
Enzyme or catalyst: MMP1 (2, 3, 7, 10, 13), serine-type endopeptidase activity (EC 3.4.21.-)
Where:
  MMP1 (2, 3, 7, 10, 13) = any of MMP1(100-469), MMP2(110-660), MMP3(100-477), MMP7(95-267), MMP10 (MMP3), MMP13
References, PMID: 7780967, 9346290, 1400481, 1371271, 7669817, 1311314, 7896811, 8195131, 9578462
Next: step 22

Step 22. Activation of MMP9 intermediate form by MMPs
Inputs: MMP9(60-707)
Outputs: MMP9(107-707) + MMP9(60-106)
Location: extracellular region
Enzyme or catalyst: MMP1 (2, 3, 7, 10, 13), serine-type endopeptidase activity (EC 3.4.21.-)
References, PMID: 7780967, 1371271

Step 23. proMMP9 binds TIMP1
Inputs: TIMP1 + MMP9(20-707)
Outputs: proMMP9:TIMP1
Location: extracellular region
Where:
  proMMP9:TIMP1 = complex of TIMP1, MMP9(20-707)
References, PMID: 2551898, 1868085

Step 24. Activation of proMMP11 by FURIN
Inputs: MMP11(32-488) [Golgi lumen]
Outputs: MMP11 [extracellular region]
Enzyme or catalyst: FURIN [Golgi membrane], serine-type endopeptidase activity (EC 3.4.21.-)
References, PMID: 8645182, 7746327

Step 25. Activation of proMMP8
Inputs: MMP8(21-467)
Outputs: MMP8
Location: extracellular region
Enzyme or catalyst: proMMP8 initial activators, serine-type endopeptidase activity (EC 3.4.21.-)
Where:
  proMMP8 initial activators = any of Homologues of KLK2, ELANE, Trypsin, plasmin, PRSS2(24-247)
  Homologues of KLK2 = any of KLK1, KLK2, A0A8I3P5C4
References, PMID: 2159879, 2546891

Step 26. Activation of proMMP9 by proteases
Inputs: MMP9(20-707)
Outputs: MMP9(107-707) + MMP9(20-106)
Location: extracellular region
Enzyme or catalyst: proMMP9 activating proteases, serine-type endopeptidase activity (EC 3.4.21.-)
Inhibited by: COL18A1(1572-11754)
Where:
  proMMP9 activating proteases = any of PRSS2(24-247), CTRB1, Homologues of KLK2, CTSG
References, PMID: 12690120, 9261109, 8253870, 4216367, 2557753, 6263256

Step 27. Activation of proMMP10
Inputs: MMP10(18-476) (MMP3)
Outputs: MMP10 (MMP3)
Location: extracellular region
Enzyme or catalyst: proMMP10 activators, serine-type endopeptidase activity (EC 3.4.21.-)
Where:
  proMMP10 activators = any of PRSS2(24-247), Plasmin, CTRB1

Genes (30): A0A8I3MF27, A0A8I3P5C4, CMA1, COL18A1, CTRB1, CTSG, CTSL, ELANE, FURIN, KLK1, KLK2, KLKB1, MMP1, MMP11, MMP13, MMP14, MMP15, MMP16, MMP17, MMP2, MMP24, MMP25, MMP3, MMP7, MMP8, MMP9, PRSS2, SPOCK3, TIMP1, TIMP2

Pathway: Activation of Matrix Metalloproteinases
Reactome R-CFA-1592389; GO: extracellular matrix disassembly (GO:0022617)

Part of: Degradation of the extracellular matrix

References, PMID: 19817485, 17562450, 19616423, 19800373